Organism: Stemphylium lycopersici. Proteins placed by automatic annotation (unreviewed entries).

Sub-pathway: 3,4-dihydroxybenzoate from 3-dehydroquinate
Step 1 of 2: 3-dehydroquinate dehydratase (EC 4.2.1.10). Genes: qutE (DDE83_002709, A0A364N9W3)
  3-dehydroquinate = 3-dehydroshikimate + H2O [RHEA:21096]

Pathway: 3,4-dihydroxybenzoate biosynthesis (aromatic compound metabolism) in Stemphylium lycopersici.
